A KEGG organism pathway
Organism: Xanthomonas campestris pv. campestris ATCC 33913 (Prokaryotes > Bacteria > other Gammaproteobacteria > Xanthomonas)
Derived from the reference map by orthology, which does not show that the pathway is active here.

## Genes
- gumH (XCC2448): GumH protein [K13657; EC 2.4.1.252]
- gumK (XCC2445): gumK protein [K13659; EC 2.4.1.264]
- gumF (XCC2450): GumF protein [K13663; EC 2.3.1.-]
- gumD (XCC2452): GumD protein [K13656; EC 2.7.8.31]
- gumM (XCC2443): GumM protein [K13660; EC 2.4.1.-]
- gumI (XCC2447): GumI protein [K13658; EC 2.4.1.251]
- gumG (XCC2449): GumG protein [K13664; EC 2.3.1.-]
- gumL (XCC2444): GumL protein [K13665]

The pathway described above: Exopolysaccharide biosynthesis - Xanthomonas campestris pv. campestris ATCC 33913
KEGG pathway xcc00543
Class: Metabolism > Glycan biosynthesis and metabolism

Extracellular polysaccharides or exopolysaccharides (EPS) are diverse macromolecules synthesized by microorganisms and secreted into the surrounding environment. Major parts of biofilms for bacterial communities are formed by exopolysaccharides, such as colonic acid, alginate, Psl polysaccharide, poly-N-acetyl-glucosamine and vibrio polysaccharide. Other examples of EPSs include amylovoran and stewartan in plant-pathogenic bacteria, as well as industrially used xanthan.
